# Alanine, aspartate and glutamate metabolism - Euzebyella marina
KEGG pathway emar00250
Organism: Euzebyella marina (Prokaryotes > Bacteria > Bacteroidota > Euzebyella)
The steps and any description are KEGG's general ones. This genome's genes are matched to them by orthology.
Class: Metabolism > Amino acid metabolism

[Reactions]
* Succinate semialdehyde => Succinate. Succinate semialdehyde + NAD+ + H2O <=> Succinate + NADH + H+ (R00713, EC 1.2.1.16). Catalysed by succinate-semialdehyde dehydrogenase / glutarate-semialdehyde dehydrogenase: D1013_12075.
* Succinate semialdehyde => Succinate. Succinate semialdehyde + NADP+ + H2O <=> Succinate + NADPH + H+ (R00714, EC 1.2.1.16, 1.2.1.79). Catalysed by succinate-semialdehyde dehydrogenase / glutarate-semialdehyde dehydrogenase: D1013_12075.
* L-Glutamate <=> Ammonia + 2-Oxoglutarate. L-Glutamate + NAD+ + H2O <=> 2-Oxoglutarate + Ammonia + NADH + H+ (R00243, EC 1.4.1.3). Catalysed by glutamate dehydrogenase (NAD(P)+): D1013_09110.
* L-Glutamate <=> Ammonia + 2-Oxoglutarate. L-Glutamate + NADP+ + H2O <=> 2-Oxoglutarate + Ammonia + NADPH + H+ (R00248, EC 1.4.1.13, 1.4.1.3, 1.4.1.4). Catalysed by glutamate dehydrogenase (NAD(P)+): D1013_09110; glutamate dehydrogenase (NADP+): D1013_20090; glutamate synthase (NADPH) large chain: D1013_05030; glutamate synthase (NADPH) small chain: D1013_05025.
* L-Glutamine + 2-Oxoglutarate => L-Glutamate. 2 L-Glutamate + NADP+ <=> L-Glutamine + 2-Oxoglutarate + NADPH + H+ (R00114, EC 1.4.1.13). Catalysed by glutamate synthase (NADPH) large chain: D1013_05030; glutamate synthase (NADPH) small chain: D1013_05025.
* L-Glutamate => L-Glutamine. ATP + L-Glutamate + Ammonia <=> ADP + Orthophosphate + L-Glutamine (R00253, EC 6.3.1.2). Catalysed by glutamine synthetase: D1013_16180, D1013_16185.
* L-Glutamine => Ammonia + L-Glutamate. L-Glutamine + H2O <=> L-Glutamate + Ammonia (R00256, EC 3.5.1.2, 6.3.5.5). Catalysed by glutaminase: D1013_08120; carbamoyl-phosphate synthase large subunit: D1013_14195, D1013_10675; carbamoyl-phosphate synthase small subunit: D1013_17110.
* L-Glutamine => Carbamoyl phosphate. 2 ATP + L-Glutamine + HCO3- + H2O <=> 2 ADP + Orthophosphate + L-Glutamate + Carbamoyl phosphate (R00575, EC 6.3.5.5). Catalysed by carbamoyl-phosphate synthase large subunit: D1013_14195, D1013_10675; carbamoyl-phosphate synthase small subunit: D1013_17110.
* 2-Oxoglutaramate => 2-Oxoglutarate. 2-Oxoglutaramate + H2O <=> 2-Oxoglutarate + Ammonia (R00269, EC 3.5.1.3). Catalysed by omega-amidase: D1013_19950.
* L-Glutamine => D-Glucosamine 6-phosphate. L-Glutamine + D-Fructose 6-phosphate <=> L-Glutamate + D-Glucosamine 6-phosphate (R00768, EC 2.6.1.16). Catalysed by glutamine---fructose-6-phosphate transaminase (isomerizing): glmS (D1013_19870).
* L-Glutamine => 5-Phosphoribosylamine. 5-Phosphoribosylamine + Diphosphate + L-Glutamate <=> L-Glutamine + 5-Phospho-alpha-D-ribose 1-diphosphate + H2O (R01072, EC 2.4.2.14). Catalysed by amidophosphoribosyltransferase: D1013_00565.
* (S)-1-Pyrroline-5-carboxylate <=> L-Glutamate. (S)-1-Pyrroline-5-carboxylate + NAD+ + 2 H2O <=> L-Glutamate + NADH + H+ (R00707, EC 1.2.1.88). Catalysed by 1-pyrroline-5-carboxylate dehydrogenase: pruA (D1013_05930).
* (S)-1-Pyrroline-5-carboxylate <=> L-Glutamate. (S)-1-Pyrroline-5-carboxylate + NADP+ + 2 H2O <=> L-Glutamate + NADPH + H+ (R00708, EC 1.2.1.88). Catalysed by 1-pyrroline-5-carboxylate dehydrogenase: pruA.
* Pyruvate => L-Alanine. L-Alanine + NAD+ + H2O <=> Pyruvate + Ammonia + NADH + H+ (R00396, EC 1.4.1.1). Catalysed by alanine dehydrogenase: ald (D1013_19530), D1013_11815.
* 2-Oxosuccinamate => Oxaloacetate. 2-Oxosuccinamate + H2O <=> Oxaloacetate + Ammonia (R00348, EC 3.5.1.3). Catalysed by omega-amidase: D1013_19950.
* L-Aspartate <=> Oxaloacetate. L-Aspartate + 2-Oxoglutarate <=> Oxaloacetate + L-Glutamate (R00355, EC 2.6.1.1). Catalysed by aspartate aminotransferase: D1013_05910, D1013_06175.
* L-Asparagine => L-Aspartate. L-Asparagine + H2O <=> L-Aspartate + Ammonia (R00485, EC 3.5.1.1). Catalysed by L-asparaginase: D1013_03405, D1013_03655.
* L-Aspartate <=> L-Asparagine. ATP + L-Aspartate + L-Glutamine + H2O <=> AMP + Diphosphate + L-Asparagine + L-Glutamate (R00578, EC 6.3.5.4). Catalysed by asparagine synthase (glutamine-hydrolysing): D1013_16510.
* L-Aspartate => N6-(1,2-Dicarboxyethyl)-AMP. GTP + IMP + L-Aspartate <=> GDP + Orthophosphate + N6-(1,2-Dicarboxyethyl)-AMP (R01135, EC 6.3.4.4). Catalysed by adenylosuccinate synthase: D1013_14610.
* N6-(1,2-Dicarboxyethyl)-AMP => Fumarate. N6-(1,2-Dicarboxyethyl)-AMP <=> Fumarate + AMP (R01083, EC 4.3.2.2). Catalysed by adenylosuccinate lyase: D1013_10800.
* L-Aspartate => N-Carbamoyl-L-aspartate. Carbamoyl phosphate + L-Aspartate <=> Orthophosphate + N-Carbamoyl-L-aspartate (R01397, EC 2.1.3.2). Catalysed by aspartate carbamoyltransferase catalytic subunit: D1013_07130.
* L-Aspartate => N-(L-Arginino)succinate. ATP + L-Citrulline + L-Aspartate <=> AMP + Diphosphate + N-(L-Arginino)succinate (R01954, EC 6.3.4.5). Catalysed by argininosuccinate synthase: argG (D1013_18195).
* N-(L-Arginino)succinate => Fumarate. N-(L-Arginino)succinate <=> Fumarate + L-Arginine (R01086, EC 4.3.2.1). Catalysed by argininosuccinate lyase: argH (D1013_18250).
